# alpha-Linolenic acid metabolism - Pseudomonas phenolilytica
KEGG pathway pphn00592
Organism: Pseudomonas phenolilytica (Prokaryotes > Bacteria > other Gammaproteobacteria > Pseudomonas)
Genes are placed on KEGG's reference pathway by orthology. The organism may not use every step.
Class: Metabolism > Lipid metabolism

Reactions:
- 3-Oxo-OPC8-CoA => OPC6-CoA. OPC6-CoA + Acetyl-CoA <=> CoA + 3-Oxo-OPC8-CoA (R07891, EC 2.3.1.16). Catalysed by acetyl-CoA acyltransferase: fadA (HU825_12970), HU825_16795.
- 3-Oxo-OPC6-CoA => OPC4-CoA. OPC4-CoA + Acetyl-CoA <=> CoA + 3-Oxo-OPC6-CoA (R07895, EC 2.3.1.16). Catalysed by acetyl-CoA acyltransferase: fadA, HU825_16795.
- 3-Oxo-OPC4-CoA => (+)-7-Isojasmonic acid CoA. (+)-7-Isojasmonic acid CoA + Acetyl-CoA <=> CoA + 3-Oxo-OPC4-CoA (R07899, EC 2.3.1.16). Catalysed by acetyl-CoA acyltransferase: fadA, HU825_16795.
